AMP biosynthesis via salvage pathway in Bifidobacterium myosotis

Class: Purine metabolism. Proteins placed by automatic annotation (unreviewed entries).

Sub-pathway: AMP from ADP
Step 1 of 1: adenylate kinase (EC 2.7.4.3). Genes: adk (BMYO_0208, A0A261FR90)
  AMP + ATP = 2 ADP [RHEA:12973]

Sub-pathway: AMP from adenine
Step 1 of 1: adenine phosphoribosyltransferase (EC 2.4.2.7). Genes: apt (BMYO_1692, A0A261FGB0)
  AMP + diphosphate = 5-phospho-alpha-D-ribose 1-diphosphate + adenine [RHEA:16609]
